REL: predicted functional interactions
Reactome functional interaction network. Organism: Homo sapiens.

- REL has a predicted functional interaction (classifier score) with EP300 (0.90), FOXP3 (0.95), NFAT5 (0.88), NFKB2 (0.97), RELA (0.99), RELB (0.97).